Chorismate biosynthesis in Streptomyces gilvosporeus

Class: Metabolic intermediate biosynthesis. Proteins placed by automatic annotation (unreviewed entries).

Sub-pathway: chorismate from D-erythrose 4-phosphate and phosphoenolpyruvate
Step 1 of 7: 3-deoxy-7-phosphoheptulonate synthase (EC 2.5.1.54). Genes: B1H19_08975 (A0A1V0TNR7), B1H19_12505 (A0A1V0U2D3)
  D-erythrose 4-phosphate + phosphoenolpyruvate + H2O = 7-phospho-2-dehydro-3-deoxy-D-arabino-heptonate + phosphate [RHEA:14717]
Step 2 of 7: 3-dehydroquinate synthase (EC 4.2.3.4). Genes: aroB (B1H19_09440, A0A1V0TN60)
  7-phospho-2-dehydro-3-deoxy-D-arabino-heptonate = 3-dehydroquinate + phosphate [RHEA:21968]
Step 3 of 7: 3-dehydroquinate dehydratase (EC 4.2.1.10). Genes: aroQ (B1H19_09435, A0A1V0U281)
  3-dehydroquinate = 3-dehydroshikimate + H2O [RHEA:21096]
Step 5 of 7: shikimate kinase (EC 2.7.1.71). Genes: aroK (B1H19_09445, A0A1V0TN56)
  shikimate + ATP = 3-phosphoshikimate + ADP + H(+) [RHEA:13121]
Step 6 of 7: 3-phosphoshikimate 1-carboxyvinyltransferase (EC 2.5.1.19). Genes: aroA (B1H19_26945, A0A1V0TWK0)
  3-phosphoshikimate + phosphoenolpyruvate = 5-O-(1-carboxyvinyl)-3-phosphoshikimate + phosphate [RHEA:21256]
Step 7 of 7: chorismate synthase (EC 4.2.3.5). Genes: aroC (B1H19_09450, A0A1V0TN83)
  5-O-(1-carboxyvinyl)-3-phosphoshikimate = chorismate + phosphate [RHEA:21020]
